S-adenosyl-L-methionine biosynthesis in Streptomyces griseoflavus Tu4000

Class: Amino-acid biosynthesis. Proteins placed by automatic annotation (unreviewed entries).

Sub-pathway: S-adenosyl-L-methionine from L-methionine
Step 1 of 1: methionine adenosyltransferase (EC 2.5.1.6). Genes: metK (SSRG_05262, D9XUW2)
  L-methionine + ATP + H2O = S-adenosyl-L-methionine + phosphate + diphosphate [RHEA:21080]
